Fluorobenzoate degradation - Barrientosiimonas endolithica
KEGG pathway bei00364
Organism: Barrientosiimonas endolithica (Prokaryotes > Bacteria > Actinomycetota > Barrientosiimonas)
Derived from the reference map by orthology, which does not show that the pathway is active here.
Class: Metabolism > Xenobiotics biodegradation and metabolism

Reactions:
2-Bromomaleylacetate => 2-Maleylacetate. 2-Bromomaleylacetate + NADH + H+ <=> 2-Maleylacetate + NAD+ + Bromide (R07781, EC 1.3.1.32). Catalysed by maleylacetate reductase: GCM100_01530.
2-Fluorobenzoate => 2-Fluorocyclohexadiene-cis,cis-1,2-diol-1-carboxylate. 2-Fluorobenzoate + NADH + H+ + Oxygen <=> 2-Fluorocyclohexadiene-cis,cis-1,2-diol-1-carboxylate + NAD+ (R08100, EC 1.14.12.10). Catalysed by benzoate/toluate 1,2-dioxygenase subunit alpha: GCM100_37030; benzoate/toluate 1,2-dioxygenase subunit beta: GCM100_37040; benzoate/toluate 1,2-dioxygenase reductase component: GCM100_37050, GCM100_37060.
2-Fluorobenzoate => 6-Fluorocyclohexadiene-cis,cis-1,2-diol-1-carboxylate. 2-Fluorobenzoate + NADH + H+ + Oxygen <=> 6-Fluorocyclohexadiene-cis,cis-1,2-diol-1-carboxylate + NAD+ (R08101, EC 1.14.12.10). Catalysed by benzoate/toluate 1,2-dioxygenase subunit alpha: GCM100_37030; benzoate/toluate 1,2-dioxygenase subunit beta: GCM100_37040; benzoate/toluate 1,2-dioxygenase reductase component: GCM100_37050, GCM100_37060.
3-Fluorocatechol => 2-Fluoro-cis,cis-muconate. 3-Fluorocatechol + Oxygen <=> 2-Fluoro-cis,cis-muconate (R08114, EC 1.13.11.1). Catalysed by catechol 1,2-dioxygenase: GCM100_01540, catA (GCM100_37000).
4-Fluorocatechol => 3-Fluoro-cis,cis-muconate. 4-Fluorocatechol + Oxygen <=> 3-Fluoro-cis,cis-muconate (R08115, EC 1.13.11.1). Catalysed by catechol 1,2-dioxygenase: GCM100_01540, catA.
3-Fluorobenzoate => 3-Fluorocyclohexadiene-cis,cis-1,2-diol-1-carboxylate. 3-Fluorobenzoate + NADH + Oxygen + H+ <=> 3-Fluorocyclohexadiene-cis,cis-1,2-diol-1-carboxylate + NAD+ (R08108, EC 1.14.12.10). Catalysed by benzoate/toluate 1,2-dioxygenase subunit alpha: GCM100_37030; benzoate/toluate 1,2-dioxygenase subunit beta: GCM100_37040; benzoate/toluate 1,2-dioxygenase reductase component: GCM100_37050, GCM100_37060.
3-Fluorobenzoate => 5-Fluorocyclohexadiene-cis,cis-1,2-diol-1-carboxylate. 3-Fluorobenzoate + NADH + H+ + Oxygen <=> 5-Fluorocyclohexadiene-cis,cis-1,2-diol-1-carboxylate + NAD+ (R08109, EC 1.14.12.10). Catalysed by benzoate/toluate 1,2-dioxygenase subunit alpha: GCM100_37030; benzoate/toluate 1,2-dioxygenase subunit beta: GCM100_37040; benzoate/toluate 1,2-dioxygenase reductase component: GCM100_37050, GCM100_37060.
4-Fluorobenzoate => 4-Fluorocyclohexadiene-cis,cis-1,2-diol-1-carboxylate. 4-Fluorobenzoate + NADH + H+ + Oxygen <=> 4-Fluorocyclohexadiene-cis,cis-1,2-diol-1-carboxylate + NAD+ (R08110, EC 1.14.12.10). Catalysed by benzoate/toluate 1,2-dioxygenase subunit alpha: GCM100_37030; benzoate/toluate 1,2-dioxygenase subunit beta: GCM100_37040; benzoate/toluate 1,2-dioxygenase reductase component: GCM100_37050, GCM100_37060.
